One subsystem of EMBL GEMs Bifidobacterium saguini DSM 23967, a genome-scale metabolic model of Bifidobacterium saguini DSM 23967: 29 reactions and 9 genes.
The model file names no subsystems; reactions are grouped by the subsystem or pathway that their identifiers have in BiGG, VMH, KEGG or MetaCyc, so a group may be only a fragment of its pathway.

1. Chloride transport out via proton antiport (2:1) (periplasm)
   H+ [cytosol] + 2 Chloride [periplasm] → 2 Chloride [cytosol] + H+ [periplasm]
   Genes: WP_033891783.1

2. Iron (II) transport via ABC system (periplasm)
   ATP [cytosol] + H2O [cytosol] + Fe2+ [periplasm] → ADP [cytosol] + Fe2+ [cytosol] + H+ [cytosol] + Phosphate [cytosol]
   Genes: WP_033891242.1

3. Iron (II) transport in via proton symport (periplasm)
   Fe2+ [periplasm] + H+ [periplasm] → Fe2+ [cytosol] + H+ [cytosol]
   Genes: WP_081890107.1

4. Fe-enterobactin transport via ABC system (periplasm), EC 3.6.3.34
   ATP [cytosol] + H2O [cytosol] + Fe-enterobactin [periplasm] → ADP [cytosol] + Fe-enterobactin [cytosol] + H+ [cytosol] + Phosphate [cytosol]

5. Fe-enterobactin reduction (Fe(III)-unloading)
   2 Fe-enterobactin + Reduced FMN → 2 Enterochelin + 2 Fe2+ + FMN + 2 H+  (cytosol)

6. Enterochelin transport (secretion periplasm)
   Enterochelin [periplasm] + H+ [periplasm] → H+ [cytosol] + Enterochelin [extracellular space]

7. Ferroxidase, EC 1.16.3.1
   4 Fe2+ + 4 H+ + O2 → 4 Fe3+ + 2 H2O  (periplasm)

8. Hydrogen sulfide oxidation
   Hydrogen sulfide + 2 O2 → 2 H+ + Sulfate  (cytosol)

9. Potassium transport in via proton symport (periplasm)
   H+ [periplasm] + Potassium [periplasm] → H+ [cytosol] + Potassium [cytosol]
   Genes: WP_051917546.1

10. Magnesium (Mg+2) ABC transporter (ubtake, periplasm), EC 3.6.3.2
   ATP [cytosol] + H2O [cytosol] + Magnesium [periplasm] → ADP [cytosol] + H+ [cytosol] + Magnesium [cytosol] + Phosphate [cytosol]
   Genes: WP_033890089.1

11. Manganese (Mn+2) transport out via proton antiport (periplasm)
   Mn2+ [cytosol] + H+ [periplasm] → H+ [cytosol] + Mn2+ [periplasm]
   Genes: WP_033890024.1

12. Sodium proton antiporter (H:NA is 2) (periplasm)
   Sodium [cytosol] + 2 H+ [periplasm] → 2 H+ [cytosol] + Sodium [periplasm]
   Genes: WP_033891776.1

13. Ammonia reversible transport (periplasm)
   Ammonium [periplasm] ⇌ Ammonium [cytosol]
   Genes: none (spontaneous)

14. Nitrite transport in via proton symport, reversible (periplasm)
   H+ [periplasm] + Nitrite [periplasm] ⇌ H+ [cytosol] + Nitrite [cytosol]

15. O2 transport via diffusion (periplasm)
   O2 [periplasm] ⇌ O2 [cytosol]
   Genes: none (spontaneous)

16. Phosphate reversible transport via symport (periplasm)
   H+ [periplasm] + Phosphate [periplasm] ⇌ H+ [cytosol] + Phosphate [cytosol]
   Genes: WP_033891022.1

17. Salmochelin S4 Fe III transport via ABC system periplasm
   ATP [cytosol] + H2O [cytosol] + Salmochelin-S4-Fe-III [periplasm] → ADP [cytosol] + H+ [cytosol] + Phosphate [cytosol] + Salmochelin-S4-Fe-III [cytosol]

18. Salmochelin S4 Fe III reduction Fe III unloading
   Reduced FMN + 2 Salmochelin-S4-Fe-III → 2 Fe2+ + FMN + 2 H+ + 2 Salmochelin-S4  (cytosol)

19. Salmochelin S4 transport secretion periplasm
   H+ [periplasm] + Salmochelin-S4 [periplasm] → H+ [cytosol] + Salmochelin-S4 [extracellular space]

20. Cadmium (Cd+2) transport out via proton antiport (periplasm)
   Cadmium [cytosol] + H+ [periplasm] → H+ [cytosol] + Cadmium [periplasm]
   Genes: WP_033890024.1

21. Cadmium (+2) transport in via permease (no H+)
   Cadmium [periplasm] → Cadmium [cytosol]

22. Cobalt (Co+2) ABC transporter (periplasm)
   ATP [cytosol] + Co2+ [cytosol] + H2O [cytosol] → ADP [cytosol] + H+ [cytosol] + Phosphate [cytosol] + Co2+ [periplasm]
   Genes: WP_033891622.1

23. Cobalt transport in via permease (no H+)
   Co2+ [periplasm] → Co2+ [cytosol]

24. Cobalt (Co+2) transport out via proton antiport (periplasm)
   Co2+ [cytosol] + H+ [periplasm] → H+ [cytosol] + Co2+ [periplasm]
   Genes: WP_033890024.1

25. Nickle (Ni+2) transport out via proton antiport (periplasm)
   Nickel [cytosol] + H+ [periplasm] → H+ [cytosol] + Nickel [periplasm]
   Genes: WP_033890024.1

26. Nickel (+2) transport in via permease (no H+)
   Nickel [periplasm] → Nickel [cytosol]

27. Zinc (Zn+2) ABC transporter, efflux (periplasm), EC 3.6.3.5
   ATP [cytosol] + H2O [cytosol] + Zinc [cytosol] → ADP [cytosol] + H+ [cytosol] + Phosphate [cytosol] + Zinc [periplasm]
   Genes: WP_033891622.1

28. Zinc transport in via permease (no H+)
   Zinc [periplasm] → Zinc [cytosol]

29. Zinc (Zn+2) transport out via proton antiport (periplasm)
   Zinc [cytosol] + H+ [periplasm] → H+ [cytosol] + Zinc [periplasm]
   Genes: WP_033890024.1

Subsystem: Inorganic Ion Transport and Metabolism